Pathway: Benzoate degradation - Segatella hominis
KEGG pathway shoi00362
Organism: Segatella hominis (Prokaryotes > Bacteria > Bacteroidota > Segatella)
Genes are placed on KEGG's reference pathway by orthology. The organism may not use every step.
Only part of this genome's gene assignments is listed here.
Class: Metabolism > Xenobiotics biodegradation and metabolism

Reactions:
- Glutaconyl-1-CoA => Crotonoyl-CoA. Glutaconyl-1-CoA <=> Crotonoyl-CoA + CO2 (R03028, EC 1.3.8.6, 7.2.4.5). Catalysed by carboxybiotin decarboxylase: KUA50_005765; glutaconyl-CoA/methylmalonyl-CoA decarboxylase subunit gamma: KUA50_005715, KUA50_005760.
